# Cell cycle organisation > DNA replication > elongation > DNA-tracking platform > PCNA sliding clamp loader complex > component RFC3

Organism: Prasinoderma coloniale
Source: MapMan bin assignment (PLAZA 5.0)

Genes assigned to this bin (1):
- PRCOL_00007014

Identifier: 13.2.3.4.2.3
Parent bin: Cell cycle organisation > DNA replication > elongation > DNA-tracking platform > PCNA sliding clamp loader complex
